16bestgem Desmarestia herbacea MALE: ergosterol biosynthesis II
Organism: Desmarestia herbacea
3 reactions and 5 genes.

- fungisterol + 2 a ferrocytochrome b5 + dioxygen + 2 H+ → ergosta-5,7-dienol + 2 a ferricytochrome b5 + 2 H2O in the cytosol. RXN-13883, encoded by (D_herbacea_M_contig204_5329_1) or (D_herbacea_M_contig2_4991_1).
- 3 dioxygen + 4α, 14α-dimethyl ergosta-8,25(27)-dienol + 3 a reduced [NADPH-hemoprotein reductase] → 4α-methyl ergosta-8,14,25(27)-trienol + formate + 3 an oxidized [NADPH-hemoprotein reductase] + 4 H2O + H+ in the cytosol. RXN-20445, encoded by D_herbacea_M_contig125_1734_1.
- 4α-methyl ergosta-8,14,25(27)-trienol + NADPH + H+ → 4α-methyl ergosta-8,25(27)-dienol + NADP+ in the cytosol. RXN-20446, encoded by (D_herbacea_M_contig571_12932_1) or (D_herbacea_M_contig556_12701_1).

Genes: D_herbacea_M_contig204_5329_1, D_herbacea_M_contig2_4991_1, D_herbacea_M_contig125_1734_1, D_herbacea_M_contig571_12932_1, D_herbacea_M_contig556_12701_1